L-homocysteine biosynthesis in Thermaerobacter subterraneus DSM 13965

Class: Amino-acid biosynthesis. Proteins placed by automatic annotation (unreviewed entries).

Sub-pathway: L-homocysteine from S-adenosyl-L-homocysteine
Step 1 of 1: adenosylhomocysteinase (EC 3.13.2.1). Genes: ahcY (ThesuDRAFT_00152, K6PM09)
  S-adenosyl-L-homocysteine + H2O = L-homocysteine + adenosine [RHEA:21708]
